Organism: Pisum sativum
Source: MapMan bin assignment (PLAZA 5.0)

Genes assigned to this bin (2):
- Psat0s5166g0080
- Psat5g233520

MapMan bin: Cell cycle organisation > DNA replication > preinitiation > MCM replicative DNA helicase complex > associated component BICE1
Identifier: 13.2.1.2.8
Parent bin: Cell cycle organisation > DNA replication > preinitiation > MCM replicative DNA helicase complex
